MapMan bin: Nucleotide metabolism > purines > ribonucleotide (RN) anabolism > phosphoribosyldiphosphate 5-amidotransferase
Species: Cyanidioschyzon merolae
Database: MapMan bin assignment (Mercator4 X4, Ensembl Plants 39)
Identifier: 6.1.1.1
Parent bin: Nucleotide metabolism > purines > ribonucleotide (RN) anabolism

Genes assigned to this bin (1):
- CYME_CMR240C (amidophoribosyltransferase)
